Coenzyme A biosynthesis in Gulosibacter macacae

Class: Cofactor biosynthesis. Proteins placed by automatic annotation (unreviewed entries).

Sub-pathway: CoA from (R)-pantothenate
Step 1 of 5: pantothenate kinase (EC 2.7.1.33). Genes: coaA (EG850_04655, A0A3P3VZD2)
  (R)-pantothenate + ATP = (R)-4'-phosphopantothenate + ADP + H(+) [RHEA:16373]
Step 3 of 5: phosphopantothenoylcysteine decarboxylase (EC 4.1.1.36); phosphopantothenate--cysteine ligase (CTP) (EC 6.3.2.5). Genes: coaBC (EG850_05595, A0A3P3VX55)
  N-[(R)-4-phosphopantothenoyl]-L-cysteine + H(+) = (R)-4'-phosphopantetheine + CO2 [RHEA:16793]
  (R)-4'-phosphopantothenate + L-cysteine + CTP = N-[(R)-4-phosphopantothenoyl]-L-cysteine + CMP + diphosphate + H(+) [RHEA:19397]
Step 4 of 5: pantetheine-phosphate adenylyltransferase (EC 2.7.7.3). Genes: coaD (EG850_09700, A0A3P3VTQ5)
  (R)-4'-phosphopantetheine + ATP + H(+) = 3'-dephospho-CoA + diphosphate [RHEA:19801]
Step 5 of 5: dephospho-CoA kinase (EC 2.7.1.24). Genes: coaE (EG850_05415, A0A3P3W345)
  3'-dephospho-CoA + ATP = ADP + CoA + H(+) [RHEA:18245]
